RNA biosynthesis > RNA polymerase II-dependent transcription > transcription initiation > TFIIh basal transcription factor complex > CAK kinase module > scaffolding component TFB3
Oryza sativa ssp. indica, MapMan bin assignment (PLAZA 5.0)

Identifier: 15.3.3.5.2.3
Parent bin: RNA biosynthesis > RNA polymerase II-dependent transcription > transcription initiation > TFIIh basal transcription factor complex > CAK kinase module

Genes assigned to this bin (2):
- OsR498G1120126200.01
- OsR498G0611697700.01
